Pathway: Cornified envelope formation - Clavelina lepadiformis (light-bulb sea squirt)
KEGG pathway clep04382
Organism: Clavelina lepadiformis (light-bulb sea squirt) (Eukaryotes > Animals > other Chordates > Tunicates)
Derived from the reference map by orthology, which does not show that the pathway is active here.
Only part of this genome's gene assignments is listed here.
Class: Organismal Systems > Development and regeneration

## Genes
  143449665: serine palmitoyltransferase 2-like [K00654; EC 2.3.1.50]
  143459856: ceramide glucosyltransferase [K00720; EC 2.4.1.80]
  143448474: furin [K01349; EC 3.4.21.75]
  143448719: histidine ammonia-lyase [K01745; EC 4.3.1.3]
  143466106: serine/threonine-protein phosphatase 2A regulatory subunit A [K03456]
  143459432: serine/threonine-protein phosphatase 2A regulatory subunit B [K04354]
  143444352: 3-dehydrosphinganine reductase [K04708; EC 1.1.1.102]
  143448839: claudin-19-like [K06087]
  143458645: claudin-1-like [K06087]
  143462212: claudin-1-like [K06087]
  143463407: claudin-4-like [K06087]
  143449903: uncharacterized protein LOC143449903 isoform X1 [K06237]
  143445259: laminin, alpha 3/5 [K06240]
  143450125: soluble epoxide hydrolase / lipid-phosphate phosphatase [K08726; EC 3.3.2.10, 3.1.3.76]
  143452873: serine/threonine-protein phosphatase 2A regulatory subunit B'' [K11583]
  143445825: serine/threonine-protein phosphatase 2A 56 kDa regulatory subunit gamma isoform-like [K11584]
  143460834: abhydrolase domain-containing protein 5 [K13699; EC 2.3.1.51]
  143445663: non-lysosomal glucosylceramidase [K17108; EC 3.2.1.45]
  143448791: kazrin [K28344]
